EMBL GEMs Pseudoalteromonas ulvae TC14: Pyruvate metabolism
Organism: Pseudoalteromonas ulvae TC14
11 reactions and 12 genes.
The model file names no subsystems; reactions are grouped by the subsystem or pathway that their identifiers have in BiGG, VMH, KEGG or MetaCyc, so a group may be only a fragment of its pathway.

reaction | equation | compartment | EC | gene rule | PMID
ACKr: Acetate kinase | Acetate + ATP <-> Acetyl phosphate + ADP | cytosol | 2.7.2.15 | WP_086742273.1 or WP_086745957.1 | -
PTAr: Phosphotransacetylase | Acetyl-CoA + Phosphate <-> Acetyl phosphate + CoA | cytosol | 2.3.1.8 | WP_086742274.1 | -
ACS: Acetyl-CoA synthetase | Acetate + ATP + CoA -> Acetyl-CoA + AMP + Diphosphate | cytosol | 6.2.1.1 | WP_086742426.1 | -
LacR: Lactate racemase | L-Lactate <-> D-Lactate | cytosol | 5.1.2.1 | - | -
LDH_D: D-lactate dehydrogenase | D-Lactate + NAD+ <-> H+ + NADH + Pyruvate | cytosol | 1.1.1.28 | WP_086742332.1 | -
PYRDC: Pyruvate decarboxylase | H+ + Pyruvate -> Acetaldehyde + CO2 | cytosol | 4.1.1.1 | WP_086742387.1 | -
ALCD2ir: Alcohol dehydrogenase  reverse rxn  acetaldehyde   ethanol | Acetaldehyde + H+ + NADH -> Ethanol + NAD+ | cytosol | 1.1.1.71 | WP_086742140.1 or WP_086744821.1 | -
ALCD2x: Alcohol dehydrogenase (ethanol) | Ethanol + NAD+ <-> Acetaldehyde + H+ + NADH | cytosol | 1.1.1.71 | WP_086742140.1 or WP_086744821.1 or WP_086745220.1 | -
LALDO: D-Lactaldehyde NAD+ oxidoreductase (glutathione-formylating) | Reduced glutathione + D-Lactaldehyde + NAD+ <-> H+ + (R)-S-Lactoylglutathione + NADH | cytosol | - | - | -
NAabcO: Sodium transport out via ABC system | ATP [cytosol] + H2O [cytosol] + Sodium [cytosol] -> ADP [cytosol] + H+ [cytosol] + Phosphate [cytosol] + Sodium [extracellular space] | several | 3.6.3.15, 3.6.3.7 | WP_086744987.1 and WP_086744988.1 | -
OAADC: Oxaloacetate decarboxylase | H+ + Oxaloacetate -> CO2 + Pyruvate | cytosol | 4.1.1.3 | WP_086742221.1 | -